Type IV secretion system in Microvenator marinus V1718

Genome GCF_007993755.1 (Myxococcota); 1 of 18 orthologous groups present.

- TraF, Type IV secretion/DNA transfer system protease TraF (COG4959): FRD01_RS02935 (WP_146957492.1, 316 aa)
Not found in this genome: VirB1 (COG6031), VirB2 (COG3838), VirB3 (COG3702), VirB4 (COG3451), VirB5 (COG6032), VirB6 (COG3704), VirB7 (COG6033), VirB8 (COG3736), VirB9 (COG3504), VirB10 (COG2948), VirB11 (COG0630), VirD2 (COG3843), VirD4 (COG3505), VirJ (COG3946), TrbD (COG5268), TrbF (COG3701), TrbL (COG3846)
